AGORA2 Pseudomonas putida DLL E4: Ubiquinone and other terpenoid-quinone biosynthesis
Organism: Pseudomonas putida DLL E4
22 reactions and 11 genes.
Reactions are grouped by the subsystem they have in other AGORA2 strains.

reaction | equation | compartment | EC | gene rule | PMID
oxidoreductase | 2-Octaprenyl-3-methyl-6-methoxy-1,4-benzoquinone + NADPH + O2 → H2O + NADP+ + 2-Octaprenyl-3-methyl-5-hydroxy-6-methoxy-1,4-benzoquinone | cytoplasm | 1.14.13.- | Pseudomonas_putida_DLL_E4__.RAST.CDS.5737 or Pseudomonas_putida_DLL_E4__.RAST.CDS.5869 | -
3-demethylubiquinone-9 3-o-methyltransferase | S-Adenosyl-L-methionine + 2-Octaprenyl-3-methyl-5-hydroxy-6-methoxy-1,4-benzoquinone ⇌ S-Adenosyl-L-homocysteine + Ubiquinone-8 | cytoplasm | 2.1.1.64 | Pseudomonas_putida_DLL_E4__.RAST.CDS.1771 | -
S-adenosylmethione:2-demthylmenaquinone methyltransferase (menaquinone 7), reversed | S-Adenosyl-L-homocysteine + H+ + Menaquinone 7 → 2-Demethylmenaquinone 7 + S-Adenosyl-L-methionine | cytoplasm | 2.1.1.163 | - | -
1,4-dihydroxy-2-naphthoate polyprenyltransferase | 2-Demethylmenaquinone 7 + CO2 + NADH + Diphosphate → 1,4-Dihydroxy-2-naphthoate + all-trans-Heptaprenyl diphosphate + NAD+ | cytoplasm | 2.5.1.74 | - | -
1,4-dihydroxy-2-naphthoate octaprenyltransferase | 1,4-Dihydroxy-2-naphthoate + H+ + all-trans-Octaprenyl diphosphate → 2-Demethylmenaquinol 8 + CO2 + Diphosphate | cytoplasm | 2.5.1.74 | - | -
S-adenosylmethione:2-demthylmenaquinole methyltransferase (menaquinone 8) | 2-Demethylmenaquinol 8 + S-Adenosyl-L-methionine → S-Adenosyl-L-homocysteine + H+ + Menaquinol 8 | cytoplasm | 2.1.1.163 | - | -
3-Dimethylubiquinonol 3-methyltransferase | 2-Octaprenyl-3-methyl-5-hydroxy-6-methoxy-1,4-benzoquinol + S-Adenosyl-L-methionine → S-Adenosyl-L-homocysteine + H+ + Ubiquinol-8 | cytoplasm | 2.1.1.64 | - | -
2-octaprenyl-6-hydroxyphenol methylase | 2-Octaprenyl-6-hydroxyphenol + S-Adenosyl-L-methionine → 2-Octaprenyl-6-methoxyphenol + S-Adenosyl-L-homocysteine + H+ | cytoplasm | 2.1.1.222, 2.1.1.64 | Pseudomonas_putida_DLL_E4__.RAST.CDS.1771 | -
2-octaprenyl-6-methoxyphenol hydroxylase | 2-Octaprenyl-6-methoxyphenol + O2 → 2-Octaprenyl-6-methoxy-1,4-benzoquinone + H2O | cytoplasm | 1.14.13.- | Pseudomonas_putida_DLL_E4__.RAST.CDS.5871 or Pseudomonas_putida_DLL_E4__.RAST.CDS.5739 | -
2-octaprenyl-6-methoxyphenol hydroxylase (anaerobic) | 2-Octaprenyl-6-methoxyphenol + 2 ATP + 3 H2O + NAD+ → 2-Octaprenyl-6-methoxy-1,4-benzoquinol + 2 ADP + 3 H+ + NADH + 2 phosphate | cytoplasm | 1.14.13.- | - | -
2-Octaprenyl-6-methoxy-benzoquinol methylase | 2-Octaprenyl-6-methoxy-1,4-benzoquinol + S-Adenosyl-L-methionine → 2-Octaprenyl-3-methyl-6-methoxy- 1,4-benzoquinol + S-Adenosyl-L-homocysteine + H+ | cytoplasm | 2.1.1.201 | - | -
2-Octaprenyl-3-methyl-6-methoxy-1,4-benzoquinol hydroxylase (anaerobic) | 2-Octaprenyl-3-methyl-6-methoxy- 1,4-benzoquinol + 2 ATP + 3 H2O + NAD+ → 2-Octaprenyl-3-methyl-5-hydroxy-6-methoxy-1,4-benzoquinol + 2 ADP + 3 H+ + NADH + 2 phosphate | cytoplasm | 1.14.13.- | - | -
Chorismate pyruvate lyase | chorismate → 4-hydroxybenzoate + Pyruvate | cytoplasm | 4.1.3.40 | Pseudomonas_putida_DLL_E4__.RAST.CDS.6052 | -
Hydroxybenzoate octaprenyltransferase | 4-hydroxybenzoate + all-trans-Octaprenyl diphosphate → 3-Octaprenyl-4-hydroxybenzoate + Diphosphate | cytoplasm | 2.5.1.39 | Pseudomonas_putida_DLL_E4__.RAST.CDS.6053 | -
Octaprenyl-hydroxybenzoate decarboxylase | 3-Octaprenyl-4-hydroxybenzoate + H+ → 2-Octaprenylphenol + CO2 | cytoplasm | 4.1.1.- | Pseudomonas_putida_DLL_E4__.RAST.CDS.5886 or Pseudomonas_putida_DLL_E4__.RAST.CDS.5754 or Pseudomonas_putida_DLL_E4__.RAST.CDS.570 | -
R04987 | 2-Octaprenylphenol + H+ + NADPH + O2 → 2-Octaprenyl-6-hydroxyphenol + H2O + NADP+ | cytoplasm | 1.14.13.- | Pseudomonas_putida_DLL_E4__.RAST.CDS.5529 | -
2-Octaprenylphenol hydroxylase (anaerobic) | 2-Octaprenylphenol + 2 ATP + 3 H2O + NAD+ → 2-Octaprenyl-6-hydroxyphenol + 2 ADP + 3 H+ + NADH + 2 phosphate | cytoplasm | - | - | -
2 succinyl 6 hydroxy 2 4 cyclohexadiene 1 carboxylate synthase | 2-Oxoglutarate + H+ + Isochorismate ⇌ 2-Succinyl-6-hydroxy-2,4-cyclohexadiene-1-carboxylate + CO2 + Pyruvate | cytoplasm | 4.2.99.20, 2.2.1.9 | - | -
O-succinylbenzoate-CoA synthase | 2-Succinyl-6-hydroxy-2,4-cyclohexadiene-1-carboxylate → H2O + o-Succinylbenzoate | cytoplasm | 4.2.1.- | - | -
o-succinylbenzoate-CoA ligase | ATP + CoA + o-Succinylbenzoate → AMP + Diphosphate + O-Succinylbenzoyl-CoA | cytoplasm | 6.2.1.26 | - | -
naphthoate synthase | O-Succinylbenzoyl-CoA → CoA + 1,4-Dihydroxy-2-naphthoate | cytoplasm | 4.1.3.36 | - | -
isochorismate synthase | chorismate ⇌ Isochorismate | cytoplasm | 5.4.99.6 | - | -

Genes: Pseudomonas_putida_DLL_E4__.RAST.CDS.5737, Pseudomonas_putida_DLL_E4__.RAST.CDS.5869, Pseudomonas_putida_DLL_E4__.RAST.CDS.5871, Pseudomonas_putida_DLL_E4__.RAST.CDS.5739, Pseudomonas_putida_DLL_E4__.RAST.CDS.6052, Pseudomonas_putida_DLL_E4__.RAST.CDS.1771, Pseudomonas_putida_DLL_E4__.RAST.CDS.6053, Pseudomonas_putida_DLL_E4__.RAST.CDS.5529, Pseudomonas_putida_DLL_E4__.RAST.CDS.5886, Pseudomonas_putida_DLL_E4__.RAST.CDS.5754, Pseudomonas_putida_DLL_E4__.RAST.CDS.570